FAD biosynthesis in Aliarcobacter butzleri RM4018

Class: Cofactor biosynthesis. Proteins placed by automatic annotation (unreviewed entries).

Sub-pathway: FAD from FMN
Step 1 of 1: FAD synthase (EC 2.7.7.2); riboflavin kinase (EC 2.7.1.26). Genes: ribF (Abu_1836, A8EVV3)
  FMN + ATP + H(+) = FAD + diphosphate [RHEA:17237]
  riboflavin + ATP = FMN + ADP + H(+) [RHEA:14357]
